Organism: Elaeis guineensis
Source: MapMan bin assignment (PLAZA 5.0)

Genes assigned to this bin (1):
- p5.00_sc00256_p0003

MapMan bin: Cellular respiration > oxidative phosphorylation > NADH dehydrogenase complex > non-core modules > beta subcomplex > component NDUFB9
Identifier: 2.4.1.4.2.7
Parent bin: Cellular respiration > oxidative phosphorylation > NADH dehydrogenase complex > non-core modules > beta subcomplex
